Protein modification > glycosylation > N-linked glycosylation > dolichol-phosphate-linked oligosaccharide precursor assembly > alpha-1,3-glucosyltransferase (ALG8)
Citrus clementina, MapMan bin assignment (PLAZA 5.0)

Identifier: 18.1.1.4.10
Parent bin: Protein modification > glycosylation > N-linked glycosylation > dolichol-phosphate-linked oligosaccharide precursor assembly

Genes assigned to this bin (1):
- LOC18053501 (probable dolichyl pyrophosphate Glc1Man9GlcNAc2 alpha-1,3-glucosyltransferase)
